UMP biosynthesis via de novo pathway in Frigidibacter mobilis

Class: Pyrimidine metabolism. Proteins placed by automatic annotation (unreviewed entries).

Sub-pathway: (S)-dihydroorotate from bicarbonate
Step 1 of 3: carbamoyl-phosphate synthase (glutamine-hydrolyzing) (EC 6.3.5.5); glutaminase (EC 3.5.1.2). Genes: carA (AKL17_2689, A0A159Z643)
  hydrogencarbonate + L-glutamine + 2 ATP + H2O = carbamoyl phosphate + L-glutamate + 2 ADP + phosphate + 2 H(+) [RHEA:18633]
  L-glutamine + H2O = L-glutamate + NH4(+) [RHEA:15889]
Step 1 of 3: carbamoyl-phosphate synthase (glutamine-hydrolyzing) (EC 6.3.5.5); carbamoyl-phosphate synthase (ammonia) (EC 6.3.4.16). Genes: carB (AKL17_1154, A0A159Z2T2)
  hydrogencarbonate + L-glutamine + 2 ATP + H2O = carbamoyl phosphate + L-glutamate + 2 ADP + phosphate + 2 H(+) [RHEA:18633]
  hydrogencarbonate + NH4(+) + 2 ATP = carbamoyl phosphate + 2 ADP + phosphate + 2 H(+) [RHEA:18029]
Step 2 of 3: aspartate carbamoyltransferase (EC 2.1.3.2). Genes: pyrB (AKL17_4216, A0A159Z9G9)
  carbamoyl phosphate + L-aspartate = N-carbamoyl-L-aspartate + phosphate + H(+) [RHEA:20013]
Step 3 of 3: dihydroorotase (EC 3.5.2.3). Genes: pyrC (AKL17_2183, A0A161GWM6)
  (S)-dihydroorotate + H2O = N-carbamoyl-L-aspartate + H(+) [RHEA:24296]

Sub-pathway: orotate from (S)-dihydroorotate (quinone route)
Step 1 of 1: dihydroorotate dehydrogenase (quinone) (EC 1.3.5.2). Genes: AKL17_3417 (A0A159Z5T0)
  (S)-dihydroorotate + a quinone = orotate + a quinol [RHEA:30187]

Sub-pathway: UMP from orotate
Step 1 of 2: orotate phosphoribosyltransferase (EC 2.4.2.10). Genes: pyrE (AKL17_2187, A0A165SMI1)
  orotidine 5'-phosphate + diphosphate = orotate + 5-phospho-alpha-D-ribose 1-diphosphate [RHEA:10380]
Step 2 of 2: orotidine-5'-phosphate decarboxylase (EC 4.1.1.23). Genes: pyrF (AKL17_4137, A0A161GKF7)
  orotidine 5'-phosphate + H(+) = UMP + CO2 [RHEA:11596]

Not placed at a step:
Member: dihydrouracil dehydrogenase (NAD(+)) (EC 1.3.1.1). Genes: AKL17_3899 (A0A159Z6X8)
  5,6-dihydrothymine + NAD(+) = thymine + NADH + H(+) [RHEA:28791]
  5,6-dihydrouracil + NAD(+) = uracil + NADH + H(+) [RHEA:20189]
